SLC6A2
Organism: Homo sapiens
Modification: phosphorylation
Evidence: text mining, prediction, high-throughput screens or automatic expansion of pathway diagrams; not curated as such by hand; the effect may be indirect
Protein name: Sodium-dependent noradrenaline transporter

Proteins and sites reported downstream:
PGRMC1: Ser181 [REACH; PMID 29069804]